# RNA polymerase - Sediminibacillus dalangtanensis
KEGG pathway sedd03020
Organism: Sediminibacillus dalangtanensis (Prokaryotes > Bacteria > Bacilli > Sediminibacillus)
The steps and any description are KEGG's general ones. This genome's genes are matched to them by orthology.
Class: Genetic Information Processing > Transcription

## Genes
rpoB (ERJ70_00075): DNA-directed RNA polymerase subunit beta [K03043; EC 2.7.7.6]
rpoC (ERJ70_00080): DNA-directed RNA polymerase subunit beta' [K03046; EC 2.7.7.6]
ERJ70_00250: DNA-directed RNA polymerase subunit alpha [K03040; EC 2.7.7.6]
ERJ70_08650: DNA-directed RNA polymerase subunit omega [K03060; EC 2.7.7.6]
rpoE (ERJ70_17295): DNA-directed RNA polymerase subunit delta [K03048]
